Pathway: Starch and sucrose metabolism - Macrococcoides bohemicum
KEGG pathway mboe00500
Organism: Macrococcoides bohemicum (Prokaryotes > Bacteria > Bacilli > Macrococcoides)
Genes are placed on KEGG's reference pathway by orthology. The organism may not use every step.
Class: Metabolism > Carbohydrate metabolism

## Glycogen biosynthesis, glucose-1P => glycogen/starch (module M00854, complete in this genome)
(1) D-Glucose 1-phosphate => UDP-glucose. UTP + D-Glucose 1-phosphate <=> Diphosphate + UDP-glucose (R00289, EC 2.7.7.9). Catalysed by UTP--glucose-1-phosphate uridylyltransferase: galU (HT586_04510).
(2) UDP-glucose => Amylose. Reaction R00292. No gene is listed for this step.
(3) From the substrate of step 1: D-Glucose 1-phosphate => ADP-glucose. ATP + D-Glucose 1-phosphate <=> Diphosphate + ADP-glucose (R00948, EC 2.7.7.27). Catalysed by glucose-1-phosphate adenylyltransferase: HT586_05295, glgD (HT586_05300).
(4) ADP-glucose => Amylose. ADP-glucose + Amylose <=> ADP + Amylose (R02421, EC 2.4.1.21). Catalysed by starch synthase: HT586_05305.
(5) Amylose <=> Starch (R02110, EC 2.4.1.18). Catalysed by 1,4-alpha-glucan branching enzyme: glgB (HT586_05290).

## Glycogen degradation, glycogen => glucose-6P (module M00855, partly present)
(1) Starch => D-Glucose 1-phosphate. Starch + Orthophosphate <=> Amylose + D-Glucose 1-phosphate (R02111, EC 2.4.1.1). Catalysed by glycogen phosphorylase: HT586_05310; pullulanase: pulA (HT586_05285).
(2) D-Glucose 1-phosphate <=> D-Glucose 6-phosphate (R08639, EC 5.4.2.2). Catalysed by phosphoglucomutase: HT586_05280.

## Further reactions
D-Glucose => D-Glucose 6-phosphate. ATP + D-Glucose <=> ADP + D-Glucose 6-phosphate (R00299, EC 2.7.1.2). Catalysed by glucokinase: HT586_07695.
D-Glucose 6-phosphate <=> D-Fructose 6-phosphate (R00771, EC 5.3.1.9). Catalysed by glucose-6-phosphate isomerase: HT586_04230.
alpha,alpha'-Trehalose 6-phosphate => D-Glucose + D-Glucose 6-phosphate. H2O + alpha,alpha'-Trehalose 6-phosphate <=> D-Glucose + D-Glucose 6-phosphate (R00837, EC 3.2.1.93). Catalysed by trehalose-6-phosphate hydrolase: treC (HT586_12155).
alpha,alpha-Trehalose => alpha,alpha'-Trehalose 6-phosphate. alpha,alpha-Trehalose + Protein N(pi)-phospho-L-histidine <=> alpha,alpha'-Trehalose 6-phosphate + Protein histidine (R02780, EC 2.7.1.201). Catalysed by sugar PTS system EIIA component: HT586_06800; trehalose PTS system EIIBC or EIIBCA component: treP (HT586_12160).
6-Phospho-beta-D-glucosyl-(1,4)-D-glucose => D-Glucose 6-phosphate + D-Glucose. 6-Phospho-beta-D-glucosyl-(1,4)-D-glucose + H2O <=> D-Glucose + D-Glucose 6-phosphate (R00839, EC 3.2.1.86). Catalysed by 6-phospho-beta-glucosidase: HT586_03045.
Starch <=> Dextrin + Maltose (R02112, EC 3.2.1.1). Catalysed by alpha-amylase: HT586_02520.
Maltose => D-Glucose. Maltose + H2O <=> 2 D-Glucose (R00028, EC 3.2.1.20). Catalysed by alpha-glucosidase: HT586_01515, HT586_02915.
Maltose => Maltose 6'-phosphate. Protein N(pi)-phospho-L-histidine + Maltose <=> Protein histidine + Maltose 6'-phosphate (R04111, EC 2.7.1.208). Catalysed by sugar PTS system EIIA component: HT586_06800; maltose PTS system EIICB or EIICBA component: HT586_02095.
Maltose 6'-phosphate => Maltose. Maltose 6'-phosphate + H2O <=> Maltose + Orthophosphate (R10486, EC 3.1.3.90). Catalysed by maltose 6'-phosphate phosphatase: HT586_02100.
Maltodextrin => Maltose. Maltodextrin + H2O <=> Maltose (R11262, EC 3.2.1.1). Catalysed by alpha-amylase: HT586_02520.
Sucrose => D-Glucose + D-Fructose. Sucrose + H2O <=> D-Fructose + D-Glucose (R00801, EC 3.2.1.20, 3.2.1.26). Catalysed by alpha-glucosidase: HT586_01515, HT586_02915; beta-fructofuranosidase: HT586_10655.
D-Fructose => D-Fructose 6-phosphate. ATP + D-Fructose <=> ADP + D-Fructose 6-phosphate (R00760, EC 2.7.1.4). Catalysed by fructokinase: HT586_10650.
Sucrose => Sucrose 6-phosphate. Sucrose + Protein N(pi)-phospho-L-histidine <=> Sucrose 6-phosphate + Protein histidine (R00811, EC 2.7.1.211). Catalysed by sucrose PTS system EIIBCA or EIIBC component: HT586_02330, HT586_02845.
Sucrose 6-phosphate => D-Fructose + D-Glucose 6-phosphate. Sucrose 6-phosphate + H2O <=> D-Fructose + D-Glucose 6-phosphate (R03921, EC 3.2.1.26). Catalysed by beta-fructofuranosidase: HT586_10655.

## Modules complete in this genome
Glycogen biosynthesis, glucose-1P => glycogen/starch (M00854)
